Organism: Eubacterium hominis NSJ-61, genome GCA_014337235.1 (Erysipelotrichia); 1 of 5 orthologous groups of one pathway present.

- Lpd, Dihydrolipoyl dehydrogenase (COG1249; EC 1.8.1.4): H9Q80_05845 (QNM13469.1, 663 aa), H9Q80_07340 (QNM13746.1, 445 aa), H9Q80_08250 (QNM13915.1, 636 aa), H9Q80_08460 (QNM13956.1, 648 aa), H9Q80_12315 (QNM11051.1, 664 aa), H9Q80_15345 (QNM11607.1, 643 aa)
  N(6)-[(R)-dihydrolipoyl]-L-lysyl-[protein] + NAD(+) = N(6)-[(R)-lipoyl]-L-lysyl-[protein] + NADH + H(+)
Not found in this genome: GcvP1 (COG0403), GcvP2 (COG1003), GcvT (COG0404), GcvH (COG0509)

Pathway or system: Glycine cleavage.
